Organism: Nocardioides piscis. Proteins placed by automatic annotation (unreviewed entries).

Sub-pathway: L-homoserine from L-aspartate
Step 1 of 3: aspartate kinase (EC 2.7.2.4). Genes: G7071_03730 (A0A6G7YCY7)
  L-aspartate + ATP = 4-phospho-L-aspartate + ADP [RHEA:23776]
Step 3 of 3: homoserine dehydrogenase (EC 1.1.1.3). Genes: G7071_11065 (A0A6G7YGG4)
  L-homoserine + NAD(+) = L-aspartate 4-semialdehyde + NADH + H(+) [RHEA:15757]
  L-homoserine + NADP(+) = L-aspartate 4-semialdehyde + NADPH + H(+) [RHEA:15761]

Sub-pathway: L-methionine from L-homocysteine (MetH route)
Step 1 of 1: methionine synthase (EC 2.1.1.13). Genes: metH (G7071_14955, A0A6G7YI76)
  (6S)-5-methyl-5,6,7,8-tetrahydrofolate + L-homocysteine = (6S)-5,6,7,8-tetrahydrofolate + L-methionine [RHEA:11172]

Pathway: L-methionine biosynthesis via de novo pathway (amino-acid biosynthesis) in Nocardioides piscis.
